Organism: Salinimonas marina. Proteins placed by automatic annotation (unreviewed entries).

Sub-pathway: 7,8-dihydroneopterin triphosphate from GTP
Step 1 of 1: GTP cyclohydrolase I (EC 3.5.4.16). Genes: folE (IT774_01195, A0A7S9DXT2)
  GTP + H2O = 7,8-dihydroneopterin 3'-triphosphate + formate + H(+) [RHEA:17473]

Pathway: 7,8-dihydroneopterin triphosphate biosynthesis (cofactor biosynthesis) in Salinimonas marina.
